L-methionine biosynthesis via de novo pathway in Aequorivita lipolytica

Class: Amino-acid biosynthesis. Proteins placed by automatic annotation (unreviewed entries).

Sub-pathway: L-homoserine from L-aspartate
Step 1 of 3: aspartate kinase (EC 2.7.2.4). Genes: ESV24_03920 (A0A5C6YTQ0)
  L-aspartate + ATP = 4-phospho-L-aspartate + ADP [RHEA:23776]
Step 2 of 3: aspartate-semialdehyde dehydrogenase (EC 1.2.1.11). Genes: asd (ESV24_02960, A0A5C6YS40)
  L-aspartate 4-semialdehyde + phosphate + NADP(+) = 4-phospho-L-aspartate + NADPH + H(+) [RHEA:24284]

Sub-pathway: L-methionine from L-homocysteine (MetH route)
Step 1 of 1: methionine synthase (EC 2.1.1.13). Genes: metH (ESV24_01790, A0A5C6YTU3)
  (6S)-5-methyl-5,6,7,8-tetrahydrofolate + L-homocysteine = (6S)-5,6,7,8-tetrahydrofolate + L-methionine [RHEA:11172]
